Ubiquinone biosynthesis in Desulfocurvibacter africanus sub africanus Walvis Bay

Genome GCF_000212675.2 (Thermodesulfobacteriota); 5 of 9 orthologous groups present.

- UbiA, 4-hydroxybenzoate polyprenyltransferase (COG0382; EC 2.5.1.39): DESAF_RS07960 (WP_014259708.1, 295 aa)
- UbiD, 3-polyprenyl-4-hydroxybenzoate decarboxylase catalytic subunit (COG0043; EC 4.1.1.98): DESAF_RS06395 (WP_014259419.1, 618 aa)
- UbiX, 3-polyprenyl-4-hydroxybenzoate decarboxylase partner subunit (COG0163; EC 2.5.1.129): DESAF_RS15155 (WP_014260975.1, 192 aa)
- AarF, Probable protein kinase of UbiI (COG0661): DESAF_RS02360 (WP_014258675.1, 560 aa)
- UbiG, 2-polyprenyl-6-hydroxyphenol methylase (COG2227; EC 2.1.1.222): DESAF_RS03805 (WP_014258947.1, 266 aa), DESAF_RS05170 (WP_014259192.1, 313 aa), DESAF_RS06795 (WP_014259489.1, 264 aa), DESAF_RS06805 (WP_014259491.1, 271 aa), DESAF_RS13910 (WP_014260771.1, 181 aa), DESAF_RS15265 (WP_237707621.1, 243 aa), DESAF_RS18565 (WP_014261590.1, 356 aa)
Not found in this genome: UbiC (COG3161), UbiH (COG0654), COQ7 (COG2941), COQ4 (COG5031)
